A KEGG organism pathway
Organism: Deinococcus puniceus (Prokaryotes > Bacteria > Deinococcota > Deinococcus)
Genes are placed on KEGG's reference pathway by orthology. The organism may not use every step.

Reaction sequence 1
1) D-Glyceraldehyde 3-phosphate + Pyruvate <=> 1-Deoxy-D-xylulose 5-phosphate. Pyruvate + D-Glyceraldehyde 3-phosphate <=> 1-Deoxy-D-xylulose 5-phosphate + CO2 (R05636, EC 2.2.1.7). Catalysed by 1-deoxy-D-xylulose-5-phosphate synthase: SU48_06955.
2) 1-Deoxy-D-xylulose 5-phosphate => 2-C-Methyl-D-erythritol 4-phosphate. 2-C-Methyl-D-erythritol 4-phosphate + NADP+ <=> 1-Deoxy-D-xylulose 5-phosphate + NADPH + H+ (R05688, EC 1.1.1.267). Catalysed by 1-deoxy-D-xylulose-5-phosphate reductoisomerase: SU48_05115.
3) 2-C-Methyl-D-erythritol 4-phosphate => 4-(Cytidine 5'-diphospho)-2-C-methyl-D-erythritol. 2-C-Methyl-D-erythritol 4-phosphate + CTP <=> 4-(Cytidine 5'-diphospho)-2-C-methyl-D-erythritol + Diphosphate (R05633, EC 2.7.7.60). Catalysed by 2-C-methyl-D-erythritol 4-phosphate cytidylyltransferase: SU48_01125.
4) 4-(Cytidine 5'-diphospho)-2-C-methyl-D-erythritol => 2-Phospho-4-(cytidine 5'-diphospho)-2-C-methyl-D-erythritol. 4-(Cytidine 5'-diphospho)-2-C-methyl-D-erythritol + ATP <=> 2-Phospho-4-(cytidine 5'-diphospho)-2-C-methyl-D-erythritol + ADP (R05634, EC 2.7.1.148). Catalysed by 4-diphosphocytidyl-2-C-methyl-D-erythritol kinase: SU48_13590.
5) 2-Phospho-4-(cytidine 5'-diphospho)-2-C-methyl-D-erythritol => 2-C-Methyl-D-erythritol 2,4-cyclodiphosphate. 2-Phospho-4-(cytidine 5'-diphospho)-2-C-methyl-D-erythritol <=> 2-C-Methyl-D-erythritol 2,4-cyclodiphosphate + CMP (R05637, EC 4.6.1.12). Catalysed by 2-C-methyl-D-erythritol 2,4-cyclodiphosphate synthase: SU48_01265.
6) 2-C-Methyl-D-erythritol 2,4-cyclodiphosphate => 1-Hydroxy-2-methyl-2-butenyl 4-diphosphate. 2-C-Methyl-D-erythritol 2,4-cyclodiphosphate + 2 Reduced ferredoxin <=> 1-Hydroxy-2-methyl-2-butenyl 4-diphosphate + H2O + 2 Oxidized ferredoxin (R08689, EC 1.17.7.1). Catalysed by (E)-4-hydroxy-3-methylbut-2-enyl-diphosphate synthase: ispG (SU48_04670). Alternatively: 1-Hydroxy-2-methyl-2-butenyl 4-diphosphate + H2O + Oxidized flavodoxin <=> 2-C-Methyl-D-erythritol 2,4-cyclodiphosphate + Reduced flavodoxin (R10859, EC 1.17.7.3). Catalysed by (E)-4-hydroxy-3-methylbut-2-enyl-diphosphate synthase: ispG.
7) 1-Hydroxy-2-methyl-2-butenyl 4-diphosphate => Isopentenyl diphosphate. 1-Hydroxy-2-methyl-2-butenyl 4-diphosphate + 2 Reduced ferredoxin + 2 H+ <=> Isopentenyl diphosphate + 2 Oxidized ferredoxin + H2O (R05884, EC 1.17.7.4). Catalysed by 4-hydroxy-3-methylbut-2-en-1-yl diphosphate reductase: SU48_08620.
8) Isopentenyl diphosphate <=> Dimethylallyl diphosphate (R01123, EC 5.3.3.2). Catalysed by isopentenyl-diphosphate Delta-isomerase: SU48_09915.

Reaction sequence 2
1) Dimethylallyl diphosphate + Isopentenyl diphosphate => Geranyl diphosphate. Dimethylallyl diphosphate + Isopentenyl diphosphate <=> Diphosphate + Geranyl diphosphate (R01658, EC 2.5.1.1). Catalysed by geranylgeranyl diphosphate synthase, type II: SU48_05920.
2) Geranyl diphosphate + Isopentenyl diphosphate => trans,trans-Farnesyl diphosphate. Geranyl diphosphate + Isopentenyl diphosphate <=> Diphosphate + trans,trans-Farnesyl diphosphate (R02003, EC 2.5.1.10). Catalysed by geranylgeranyl diphosphate synthase, type II: SU48_05920.
3) trans,trans-Farnesyl diphosphate + Isopentenyl diphosphate => Geranylgeranyl diphosphate. trans,trans-Farnesyl diphosphate + Isopentenyl diphosphate <=> Diphosphate + Geranylgeranyl diphosphate (R02061, EC 2.5.1.29). Catalysed by geranylgeranyl diphosphate synthase, type II: SU48_05920.

Further reactions
  Acetyl-CoA <=> Acetoacetyl-CoA. 2 Acetyl-CoA <=> CoA + Acetoacetyl-CoA (R00238, EC 2.3.1.9). Catalysed by acetyl-CoA C-acetyltransferase: SU48_10225, SU48_06350.
  trans-Anhydromevalonate 5-phosphate => Isopentenyl phosphate. trans-Anhydromevalonate 5-phosphate <=> Isopentenyl phosphate + CO2 (R12895, EC 4.1.1.126). Catalysed by flavin prenyltransferase: SU48_01130.
  Geranyl diphosphate + Isopentenyl diphosphate => 2-cis,6-trans-Farnesyl diphosphate. Geranyl diphosphate + Isopentenyl diphosphate <=> 2-cis,6-trans-Farnesyl diphosphate + Diphosphate (R08528, EC 2.5.1.68). Catalysed by short-chain Z-isoprenyl diphosphate synthase: SU48_01760.
  1-Hydroxy-2-methyl-2-butenyl 4-diphosphate => Dimethylallyl diphosphate. Dimethylallyl diphosphate + 2 Oxidized ferredoxin + H2O <=> 1-Hydroxy-2-methyl-2-butenyl 4-diphosphate + 2 Reduced ferredoxin + 2 H+ (R08210, EC 1.17.7.4). Catalysed by 4-hydroxy-3-methylbut-2-en-1-yl diphosphate reductase: SU48_08620.
  trans,trans-Farnesyl diphosphate => all-trans-Octaprenyl diphosphate. trans,trans-Farnesyl diphosphate + 5 Isopentenyl diphosphate <=> all-trans-Octaprenyl diphosphate + 5 Diphosphate (R09248, EC 2.5.1.90). Catalysed by octaprenyl-diphosphate synthase: SU48_11815.

The pathway described above: Terpenoid backbone biosynthesis - Deinococcus puniceus
KEGG pathway dpu00900
Class: Metabolism > Metabolism of terpenoids and polyketides

Modules complete in this genome
  C10-C20 isoprenoid biosynthesis, bacteria (M00364)
  C5 isoprenoid biosynthesis, non-mevalonate pathway (M00096)
